Pathway: Pinene, camphor and geraniol degradation - Priestia koreensis
KEGG pathway pks00907
Organism: Priestia koreensis (Prokaryotes > Bacteria > Bacilli > Priestia)
Derived from the reference map by orthology, which does not show that the pathway is active here.
Class: Metabolism > Metabolism of terpenoids and polyketides

Reactions
- 3-Hydroxy-3-(4-methylpent-3-en-1-yl)glutaryl-CoA => 7-Methyl-3-oxo-6-octenoyl-CoA. 3-Hydroxy-3-(4-methylpent-3-en-1-yl)glutaryl-CoA <=> 7-Methyl-3-oxo-6-octenoyl-CoA + Acetate (R08090, EC 4.1.3.4). Catalysed by hydroxymethylglutaryl-CoA lyase: IE339_18350.
- 7-Methyl-3-oxo-6-octenoyl-CoA => 5-Methylhex-4-enoyl-CoA. 7-Methyl-3-oxo-6-octenoyl-CoA + CoA <=> 5-Methylhex-4-enoyl-CoA + Acetyl-CoA (R08091, EC 2.3.1.16). Catalysed by acetyl-CoA acyltransferase: IE339_15380, IE339_21680.
- 5-Methyl-3-oxo-4-hexenoyl-CoA => 3-Methylcrotonyl-CoA. 5-Methyl-3-oxo-4-hexenoyl-CoA + CoA <=> 3-Methylcrotonyl-CoA + Acetyl-CoA (R08095, EC 2.3.1.16). Catalysed by acetyl-CoA acyltransferase: IE339_15380, IE339_21680.

Compounds on the reference map, across all species
Acetyl-CoA; 2-Methylpropanoyl-CoA; (+)-Camphor; (-)-Camphor; 3-(4-Methylpent-3-en-1-yl)pent-2-enedioyl-CoA; Geranial; Geraniol; Geranoyl-CoA; alpha-Pinene-oxide; 5-Oxo-1,2-campholide; (+)-Bornane-2,5-dione; 3-Methylcrotonyl-CoA; (+)-exo-5-Hydroxycamphor; (Z)-2-Methyl-5-isopropylhexa-2,5-dienal; 3-Hydroxy-3-(4-methylpent-3-en-1-yl)glutaryl-CoA; [(1R)-2,2,3-Trimethyl-5-oxocyclopent-3-enyl]acetyl-CoA; cis-Citral; (R)-(+)-Citronellal; beta-Citronellol; Nerol; alpha-Pinene; Pinocarvone; (S)-(-)-Citronellal; (-)-Citronellol; Myrtenol; Myrtenal; Myrtenic acid; Pinocarveol; trans-2-Methyl-5-isopropylhexa-2,5-dienal; trans-2-Methyl-5-isopropylhexa-2,5-dienoic acid; cis-2-Methyl-5-isopropylhexa-2,5-dienoic acid; trans-2-Methyl-5-isopropylhexa-2,5-dienoyl-CoA; cis-2-Methyl-5-isopropylhexa-2,5-dienoyl-CoA; 3-Hydroxy-2,6-dimethyl-5-methylene-heptanoyl-CoA; 2,6-Dimethyl-5-methylene-3-oxo-heptanoyl-CoA; 3-Isopropylbut-3-enoyl-CoA; 3-Isopropyl-3-butenoic acid; Geranic acid; Citronellate; Citronellyl-CoA; trans-Geranyl-CoA; 7-Methyl-3-oxo-6-octenoyl-CoA; (2E)-5-Methylhexa-2,4-dienoyl-CoA; 3-Hydroxy-5-methylhex-4-enoyl-CoA; 5-Methylhex-4-enoyl-CoA; 5-Methyl-3-oxo-4-hexenoyl-CoA; [(1R)-2,2,3-Trimethyl-5-oxocyclopent-3-enyl]acetate; Bornane-2,6-dione; [(2R)-3,3,4-Trimethyl-6-oxo-3,6-dihydro-1H-pyran-2-yl]acetyl-CoA; (+)-6-exo-Hydroxycamphor; (+)-6-endo-Hydroxycamphor; [(1S)-4-Hydroxy-2,2,3-trimethylcyclopent-3-enyl]acetate; (-)-Bornane-2,5-dione; (-)-5-Oxo-1,2-campholide; (-)-3-exo-Hydroxycamphor

Related pathways
- Valine, leucine and isoleucine degradation; Limonene degradation
